Pathway: Thyroid hormone synthesis - Mus caroli (Ryukyu mouse)
KEGG pathway mcal04918
Organism: Mus caroli (Ryukyu mouse) (Eukaryotes > Animals > Mammals > Rodents)
Derived from the reference map by orthology, which does not show that the pathway is active here.
Class: Organismal Systems > Endocrine system

## Interactions and regulation (reference wiring, genes placed by orthology)
Tshb/Cga activates Tshr.
Tshr activates Gnas/110308334 [GNAS] and 110285306 [GNAQ].
110285306 [GNAQ] activates Plcb3 group (Plcb3, Plcb2, Plcb4, Plcb1).
Plcb3 group activates Diacylglycerol and D-myo-Inositol 1,4,5-trisphosphate.
D-myo-Inositol 1,4,5-trisphosphate activates Itpr1/Itpr2/Itpr3.
Diacylglycerol activates Prkca/Prkcb/Prkcg.
Prkca/Prkcb/Prkcg activates Pax8 and Creb1 group (Creb1, Atf2, Atf4, Creb3l1, Creb3l4, Creb3, Creb3l2, Creb3l3, Creb5, Atf6b).
Creb1 group induces expression of Tg.
Pax8 induces expression of Tg.
Gnas/110308334 [GNAS] activates Adcy1 group (Adcy1, Adcy2, Adcy3, Adcy4, Adcy5, Adcy6, Adcy7, Adcy8, Adcy9).
Adcy1 group activates 3',5'-Cyclic AMP.
3',5'-Cyclic AMP activates Prkacb/Prkaca.
Prkacb/Prkaca activates Pax8 and Creb1 group.
Asgr1/Asgr2 binds Tg.
Duoxa2 activates Duox2/Duox1.
3-Iodo-L-tyrosine binds Tg.
3,5-Diiodo-L-tyrosine binds Tg.
Triiodothyronine binds Tg.
Thyroxine binds Tg.
Lrp2 binds Tg.

## Genes
Gsr (110300255): glutathione reductase, mitochondrial [K00383; EC 1.8.1.7]
Tpo (110307221): thyroid peroxidase [K00431; EC 1.11.1.8]
Gpx7 (110293254): glutathione peroxidase 7 isoform X1 [K00432; EC 1.11.1.9]
Gpx1 (110301539): glutathione peroxidase 1 [K00432; EC 1.11.1.9]
Gpx3 (110305315): glutathione peroxidase 3 [K00432; EC 1.11.1.9]
Gpx2 (110306657): glutathione peroxidase 2 [K00432; EC 1.11.1.9]
Gpx8 (110308236): probable glutathione peroxidase 8 isoform X1 [K00432; EC 1.11.1.9]
Gpx6 (110308285): glutathione peroxidase 6 [K00432; EC 1.11.1.9]
Gpx5 (110308287): epididymal secretory glutathione peroxidase [K00432; EC 1.11.1.9]
Fxyd2 (110302161): sodium/potassium-transporting ATPase subunit gamma isoform X1 [K01538]
Atp1a1 (110290752): sodium/potassium-transporting ATPase subunit alpha-1 [K01539; EC 7.2.2.13]
110291780: sodium/potassium-transporting ATPase subunit alpha-4 [K01539; EC 7.2.2.13]
110296540: sodium/potassium-transporting ATPase subunit alpha-2 [K01539; EC 7.2.2.13]
Atp1a3 (110297290): sodium/potassium-transporting ATPase subunit alpha-3 isoform X1 [K01539; EC 7.2.2.13]
Atp1b4 (110287115): protein ATP1B4 [K01540]
Atp1b1 (110290643): sodium/potassium-transporting ATPase subunit beta-1 [K01540]
Atp1b3 (110301197): sodium/potassium-transporting ATPase subunit beta-3 [K01540]
Atp1b2 (110304973): sodium/potassium-transporting ATPase subunit beta-2 [K01540]
Prkca (110304357): protein kinase C alpha type [K02677; EC 2.7.11.13]
Tshr (110306948): thyrotropin receptor isoform X1 [K04249]
Prkacb (110290795): cAMP-dependent protein kinase catalytic subunit beta isoform X2 [K04345; EC 2.7.11.11]
Prkaca (110300173): cAMP-dependent protein kinase catalytic subunit alpha isoform X1 [K04345; EC 2.7.11.11]
Atf4 (110310868): cyclic AMP-dependent transcription factor ATF-4 [K04374]
Atf2 (110286367): cyclic AMP-dependent transcription factor ATF-2 isoform X1 [K04450]
Gnas (110308282): guanine nucleotide-binding protein G(s) subunit alpha isoforms XLas isoform X1 [K04632]
110308334: neuroendocrine secretory protein 55 [K04632]
110285306: guanine nucleotide-binding protein G(q) subunit alpha isoform X1 [K04634]
Itpr1 (110296867): inositol 1,4,5-trisphosphate receptor type 1 isoform X1 [K04958]
Itpr2 (110295833): inositol 1,4,5-trisphosphate receptor type 2 [K04959]
Itpr3 (110312193): inositol 1,4,5-trisphosphate receptor type 3 [K04960]
Tshb (110291669): thyrotropin subunit beta isoform X1 [K05251]
Plcb3 (110285320): 1-phosphatidylinositol 4,5-bisphosphate phosphodiesterase beta-3 isoform X1 [K05858; EC 3.1.4.11]
Plcb2 (110286326): 1-phosphatidylinositol 4,5-bisphosphate phosphodiesterase beta-2 [K05858; EC 3.1.4.11]
Plcb4 (110290514): 1-phosphatidylinositol 4,5-bisphosphate phosphodiesterase beta-4 isoform X1 [K05858; EC 3.1.4.11]
Plcb1 (110308867): 1-phosphatidylinositol 4,5-bisphosphate phosphodiesterase beta-1 isoform X2 [K05858; EC 3.1.4.11]
Creb1 (110285614): cyclic AMP-responsive element-binding protein 1 isoform X2 [K05870]
Lrp2 (110311576): low-density lipoprotein receptor-related protein 2 [K06233]
Adcy1 (110305998): adenylate cyclase type 1 [K08041; EC 4.6.1.1]
Adcy2 (110307661): adenylate cyclase type 2 [K08042; EC 4.6.1.1]
Adcy3 (110306494): adenylate cyclase type 3 isoform X2 [K08043; EC 4.6.1.1]
Adcy4 (110309267): adenylate cyclase type 4 [K08044; EC 4.6.1.1]
Adcy5 (110311373): adenylate cyclase type 5 [K08045; EC 4.6.1.1]
Adcy6 (110310126): adenylate cyclase type 6 isoform X5 [K08046; EC 4.6.1.1]
Adcy7 (110299719): adenylate cyclase type 7 isoform X1 [K08047; EC 4.6.1.1]
Adcy8 (110310371): adenylate cyclase type 8 isoform X1 [K08048; EC 4.6.1.1]
Adcy9 (110311555): adenylate cyclase type 9 isoform X2 [K08049; EC 4.6.1.1]
Canx (110305075): calnexin [K08054]
Cga (110293638): glycoprotein hormones alpha chain [K08522]
Creb5 (110296203): cyclic AMP-responsive element-binding protein 5 isoform X1 [K09047]
Creb3l1 (110289497): cyclic AMP-responsive element-binding protein 3-like protein 1 isoform X2 [K09048]
Creb3l4 (110291408): cyclic AMP-responsive element-binding protein 3-like protein 4 [K09048]
Creb3 (110292754): cyclic AMP-responsive element-binding protein 3 [K09048]
Creb3l2 (110296066): cyclic AMP-responsive element-binding protein 3-like protein 2 isoform X1 [K09048]
Creb3l3 (110303337): cyclic AMP-responsive element-binding protein 3-like protein 3 [K09048]
Atf6b (110312537): cyclic AMP-dependent transcription factor ATF-6 beta [K09049]
Pax8 (110288541): paired box protein Pax-8 isoform X2 [K09293]
Nkx2-1 (110307236): homeobox protein Nkx-2.1 isoform X1 [K09342]
Foxe3 (110293672): forkhead box protein E3 [K09398]
Foxe1 (110293757): forkhead box protein E1 [K09398]
Hsp90b1 (110302810): endoplasmin [K09487]
Hspa5 (110308976): endoplasmic reticulum chaperone BiP [K09490; EC 5.6.1.10]
Pdia4 (110295593): protein disulfide-isomerase A4 [K09582; EC 5.3.4.1]
Asgr1 (110304164): asialoglycoprotein receptor 1 [K10063]
Asgr2 (110305981): asialoglycoprotein receptor 2 [K10064]
Tg (110310345): thyroglobulin [K10809]
Duox2 (110289528): dual oxidase 2 isoform X1 [K13411; EC 1.6.3.1, 1.11.1.-]
Duox1 (110289597): dual oxidase 1 [K13411; EC 1.6.3.1, 1.11.1.-]
Slc5a5 (110300525): solute carrier family 5 (sodium/iodide cotransporter), member 5 [K14385]
Slc26a4 (110307215): pendrin isoform X1 [K14702]
Alb (110295051): serum albumin [K16141]
Iyd (110303822): iodotyrosine deiodinase [K17231; EC 1.21.1.1]
Duoxa2 (110289566): dual oxidase maturation factor 2 [K17232]
Prkcb (110297826): protein kinase C beta type isoform X1 [K19662; EC 2.7.11.13]
Prkcg (110297763): protein kinase C gamma type [K19663; EC 2.7.11.13]
Ttr (110284700): transthyretin [K20731]
Serpina7 (110286774): thyroxine-binding globulin isoform X1 [K20734]
